Two-component system - Mucisphaera calidilacus
KEGG pathway mcad02020
Organism: Mucisphaera calidilacus (Prokaryotes > Bacteria > Planctomycetota > Mucisphaera)
Genes are placed on KEGG's reference pathway by orthology. The organism may not use every step.
Class: Environmental Information Processing > Signal transduction

Two-component signal transduction systems enable bacteria to sense, respond, and adapt to changes in their environment or in their intracellular state. Each two-component system consists of a sensor protein-histidine kinase (HK) and a response regulator (RR). In the prototypical two-component pathway, the sensor HK phosphorylates its own conserved His residue in response to a signal(s) in the environment. Subsequently, the phosphoryl group of HK is transferred onto a specific Asp residue on the RR. The activated RR can then effect changes in cellular physiology, often by regulating gene expression. Two-component pathways thus often enable cells to sense and respond to stimuli by inducing changes in transcription.

Interactions and regulation (reference wiring, genes placed by orthology):
Key: -> activation, -| inhibition, => induced expression, =| repressed expression, --- binding, -+- dissociation, ..> indirect effect, -/- lost interaction, ... state change.
Orthophosphate is linked to phoR (relation type not given)
phoR -> phoP (phosphorylation)
phoP => phoA/phoB_2
the complex of cheA + pctB_1 group (pctB_1, mcpB_1, pctB_2, mcp4, mcpS, pctC_2, mcpB_2, mcp1, pctC_3) + cheW -> Pan265_26200 [cheY]; cheB_1/cheB_2 (phosphorylation)
cheB_1/cheB_2 -| pctB_1 group (demethylation)
cheR -> pctB_1 group (methylation)
Pan265_06100 [regA] => vnfA; cydA; cydB

Genes:
phoR (Pan265_19340): Alkaline phosphatase synthesis sensor protein PhoR [K07636; EC 2.7.13.3]
phoP (Pan265_19330): Alkaline phosphatase synthesis transcriptional regulatory protein PhoP [K07657]
phoA (Pan265_19060): Alkaline phosphatase 4 precursor [K01077; EC 3.1.3.1]
phoB_2 (Pan265_24130): Alkaline phosphatase 3 precursor [K01077; EC 3.1.3.1]
phoD (Pan265_11380): Alkaline phosphatase D precursor [K01113; EC 3.1.3.1]
pstS (Pan265_09790): Phosphate-binding protein PstS precursor [K02040]
mucD (Pan265_22690): putative periplasmic serine endoprotease DegP-like precursor [K04771; EC 3.4.21.107]
fliC (Pan265_22230): B-type flagellin [K02406]
Pan265_22950: Flagellar filament 33 kDa core protein [K02406]
flaA (Pan265_22960): Flagellin A [K02406]
fliA (Pan265_20380): RNA polymerase sigma factor FliA [K02405]
pomA (Pan265_20260): Chemotaxis protein PomA [K02556]
ctaA (Pan265_07040): Heme A synthase [K02259; EC 1.17.99.9]
dnaA_1 (Pan265_00010): Chromosomal replication initiator protein DnaA [K02313]
dnaA_2 (Pan265_27400): Chromosomal replication initiator protein DnaA [K02313]
ddpX (Pan265_28630): D-alanyl-D-alanine dipeptidase [K08641; EC 3.4.13.22]
Pan265_01480: carbon storage regulator [K03563]
csrA (Pan265_22240): Carbon storage regulator [K03563]
glnA_1 (Pan265_05610): Glutamine synthetase [K01915; EC 6.3.1.2]
glnA_2 (Pan265_23560): Glutamine synthetase [K01915; EC 6.3.1.2]
vnfA (Pan265_26760): Nitrogen fixation protein VnfA [K02584]
Pan265_00060: hypothetical protein [K07714]
rpoN (Pan265_06620): RNA polymerase sigma-54 factor [K03092]
cheR (Pan265_26230): Chemotaxis protein methyltransferase [K00575; EC 2.1.1.80]
pctB_1 (Pan265_00830): Methyl-accepting chemotaxis protein PctB [K03406]
mcpB_1 (Pan265_04150): Methyl-accepting chemotaxis protein McpB [K03406]
pctB_2 (Pan265_06650): Methyl-accepting chemotaxis protein PctB [K03406]
mcp4 (Pan265_08530): Methyl-accepting chemotaxis protein 4 [K03406]
mcpS (Pan265_19690): Methyl-accepting chemotaxis protein McpS [K03406]
pctC_2 (Pan265_21390): Methyl-accepting chemotaxis protein PctC [K03406]
mcpB_2 (Pan265_22460): Methyl-accepting chemotaxis protein McpB [K03406]
mcp1 (Pan265_26980): Methyl-accepting chemotaxis protein 1 [K03406]
pctC_3 (Pan265_27020): Methyl-accepting chemotaxis protein PctC [K03406]
cheW (Pan265_26240): Chemotaxis protein CheW [K03408]
cheA (Pan265_26220): Chemotaxis protein CheA [K03407; EC 2.7.13.3]
Pan265_26200: hypothetical protein [K03413]
cheB_1 (Pan265_17850): Chemotaxis response regulator protein-glutamate methylesterase [K03412; EC 3.1.1.61, 3.5.1.44]
cheB_2 (Pan265_26180): Chemotaxis response regulator protein-glutamate methylesterase [K03412; EC 3.1.1.61, 3.5.1.44]
Pan265_06100: hypothetical protein [K15012]
cydA (Pan265_09590): Cytochrome bd-I ubiquinol oxidase subunit 1 [K00425; EC 7.1.1.7]
cydB (Pan265_09580): Cytochrome bd-I ubiquinol oxidase subunit 2 [K00426; EC 7.1.1.7]
Pan265_03710: outer membrane channel protein [K12340]
Pan265_24650: Outer membrane efflux protein [K12340]
Pan265_00800: Polysaccharide biosynthesis/export protein [K01991]
Pan265_19920: Polysaccharide biosynthesis/export protein [K01991]
Pan265_16890: Low molecular weight phosphotyrosine protein phosphatase [K25307; EC 3.1.3.48]
Pan265_15530: Endoglucanase C307 precursor [K01179; EC 3.2.1.4]
